Organism: Oceanicola granulosus HTCC2516. Proteins placed by automatic annotation (unreviewed entries).

Sub-pathway: IMP from hypoxanthine
Step 1 of 1: hypoxanthine phosphoribosyltransferase (EC 2.4.2.8). Genes: OG2516_03910 (Q2CG29)
  GMP + diphosphate = guanine + 5-phospho-alpha-D-ribose 1-diphosphate [RHEA:25424]
  IMP + diphosphate = hypoxanthine + 5-phospho-alpha-D-ribose 1-diphosphate [RHEA:17973]

Pathway: IMP biosynthesis via salvage pathway (purine metabolism) in Oceanicola granulosus HTCC2516.
